Phosphatidylethanolamine biosynthesis in Mycolicibacterium wolinskyi

Class: Phospholipid metabolism. Proteins placed by automatic annotation (unreviewed entries).

Sub-pathway: phosphatidylethanolamine from CDP-diacylglycerol
Step 2 of 2: phosphatidylserine decarboxylase (EC 4.1.1.65). Genes: psd (AFM11_13380, A0A132PNC3)
  a 1,2-diacyl-sn-glycero-3-phospho-L-serine + H(+) = a 1,2-diacyl-sn-glycero-3-phosphoethanolamine + CO2 [RHEA:20828]
